Pyrimidine metabolism - Lentilactobacillus terminaliae
KEGG pathway ltm00240
Organism: Lentilactobacillus terminaliae (Prokaryotes > Bacteria > Bacilli > Lentilactobacillus)
Projected from a reference pathway through KEGG orthologs, so not all of it need apply to this organism.
Only part of this genome's gene assignments is listed here.
Class: Metabolism > Nucleotide metabolism

Pyrimidine ribonucleotide biosynthesis, UMP => UDP/UTP,CDP/CTP (module M00052, partly present)
(1) UMP <=> UDP. ATP + UMP <=> ADP + UDP (R00158, EC 2.7.4.22). Catalysed by uridylate kinase: pyrH (O0236_005860).
(2) UDP <=> UTP. Reaction R00156.
(3) UTP => CTP. ATP + UTP + Ammonia <=> ADP + Orthophosphate + CTP (R00571, EC 6.3.4.2). Catalysed by CTP synthase: O0236_003330. Alternatively: ATP + UTP + L-Glutamine + H2O <=> ADP + Orthophosphate + CTP + L-Glutamate (R00573, EC 6.3.4.2). Catalysed by CTP synthase: O0236_003330.
(4) CTP <=> CDP. Reaction R00570.

Further reactions
Orotate + 5-Phospho-alpha-D-ribose 1-diphosphate <=> Orotidine 5'-phosphate. Orotidine 5'-phosphate + Diphosphate <=> Orotate + 5-Phospho-alpha-D-ribose 1-diphosphate (R01870, EC 2.4.2.10). Catalysed by orotate phosphoribosyltransferase: pyrE (O0236_000970).
Orotidine 5'-phosphate => UMP. Orotidine 5'-phosphate <=> UMP + CO2 (R00965, EC 4.1.1.23). Catalysed by orotidine-5'-phosphate decarboxylase: pyrF (O0236_000965).
UDP => dUDP. dUDP + Thioredoxin disulfide + H2O <=> Thioredoxin + UDP (R02018, EC 1.17.4.1). Catalysed by ribonucleoside-diphosphate reductase alpha chain: nrdE (O0236_003785); ribonucleoside-diphosphate reductase beta chain: nrdF (O0236_003780).
dTMP => dTDP. ATP + dTMP <=> ADP + dTDP (R02094, EC 2.7.4.9). Catalysed by dTMP kinase: tmk (O0236_003830).
Uracil => UMP. UMP + Diphosphate <=> Uracil + 5-Phospho-alpha-D-ribose 1-diphosphate (R00966, EC 2.4.2.9). Catalysed by uracil phosphoribosyltransferase: upp (O0236_006395); pyrimidine operon attenuation protein / uracil phosphoribosyltransferase: pyrR (O0236_005315).
Uridine => UMP. ATP + Uridine <=> ADP + UMP (R00964, EC 2.7.1.48). Catalysed by uridine kinase: udk (O0236_004810).
Uridine => UMP. UTP + Uridine <=> UDP + UMP (R00967). Catalysed by uridine kinase: udk.
Uridine => UMP. GTP + Uridine <=> GDP + UMP (R00968, EC 2.7.1.48). Catalysed by uridine kinase: udk.
Uridine => UMP. ITP + Uridine <=> IDP + UMP (R00970). Catalysed by uridine kinase: udk.
Uridine => UMP. dGTP + Uridine <=> dGDP + UMP (R01880). Catalysed by uridine kinase: udk.
Uridine => UMP. dTTP + Uridine <=> dTDP + UMP (R02097). Catalysed by uridine kinase: udk.
Uridine => UMP. dCTP + Uridine <=> dCDP + UMP (R02327). Catalysed by uridine kinase: udk.
Uridine => UMP. dUTP + Uridine <=> dUDP + UMP (R02332). Catalysed by uridine kinase: udk.
dUMP => dUDP. ATP + dUMP <=> ADP + dUDP (R02098, EC 2.7.4.9). Catalysed by dTMP kinase: tmk.
Cytosine => Uracil. Cytosine + H2O <=> Uracil + Ammonia (R00974, EC 3.5.4.1). Catalysed by cytosine/creatinine deaminase: codA (O0236_001395).
Cytidine => CMP. ATP + Cytidine <=> ADP + CMP (R00513, EC 2.7.1.48). Catalysed by uridine kinase: udk.
Cytidine => CMP. UTP + Cytidine <=> UDP + CMP (R00516). Catalysed by uridine kinase: udk.
CMP <=> CDP. ATP + CMP <=> ADP + CDP (R00512, EC 2.7.4.25). Catalysed by CMP/dCMP kinase: cmk (O0236_005535).
CDP => dCDP. dCDP + Thioredoxin disulfide + H2O <=> Thioredoxin + CDP (R02024, EC 1.17.4.1). Catalysed by ribonucleoside-diphosphate reductase alpha chain: nrdE; ribonucleoside-diphosphate reductase beta chain: nrdF.
dCMP <=> dCDP. ATP + dCMP <=> ADP + dCDP (R01665, EC 2.7.4.25). Catalysed by CMP/dCMP kinase: cmk.
Cytidine => CMP. GTP + Cytidine <=> GDP + CMP (R00517, EC 2.7.1.48). Catalysed by uridine kinase: udk.
Cytidine => CMP. dATP + Cytidine <=> dADP + CMP (R01548). Catalysed by uridine kinase: udk.
Cytidine => CMP. dGTP + Cytidine <=> dGDP + CMP (R02091). Catalysed by uridine kinase: udk.
Cytidine => CMP. dCTP + Cytidine <=> dCDP + CMP (R02371). Catalysed by uridine kinase: udk.
Cytidine => CMP. dUTP + Cytidine <=> dUDP + CMP (R02372). Catalysed by uridine kinase: udk.
5-Methylcytosine => Thymine. 5-Methylcytosine + H2O <=> Thymine + Ammonia (R01411, EC 3.5.4.1). Catalysed by cytosine/creatinine deaminase: codA.
